MapMan bin: Protein translocation > chloroplast > inner envelope TIC translocation system > TOC-TIC interconnecting protein (Tic236)
Species: Lonicera japonica
Database: MapMan bin assignment (PLAZA 5.0)
Identifier: 23.1.3.7
Parent bin: Protein translocation > chloroplast > inner envelope TIC translocation system

Genes assigned to this bin (1):
- Lj7C712G4
